L-serine biosynthesis in Leifsonia xyli subsp. cynodontis DSM 46306

Class: Amino-acid biosynthesis. Proteins placed by automatic annotation (unreviewed entries).

Sub-pathway: L-serine from 3-phospho-D-glycerate
Step 1 of 3: phosphoglycerate dehydrogenase (EC 1.1.1.95); 2-oxoglutarate reductase (EC 1.1.1.399). Genes: O159_17700 (U3PE18)
  (2R)-3-phosphoglycerate + NAD(+) = 3-phosphooxypyruvate + NADH + H(+) [RHEA:12641]
  (R)-2-hydroxyglutarate + NAD(+) = 2-oxoglutarate + NADH + H(+) [RHEA:49612]
Step 2 of 3: phosphoserine transaminase (EC 2.6.1.52). Genes: O159_06880 (U3P3J8)
  O-phospho-L-serine + 2-oxoglutarate = 3-phosphooxypyruvate + L-glutamate [RHEA:14329]
  4-(phosphooxy)-L-threonine + 2-oxoglutarate = (R)-3-hydroxy-2-oxo-4-phosphooxybutanoate + L-glutamate [RHEA:16573]
Step 3 of 3: phosphoserine phosphatase (EC 3.1.3.3). Genes: O159_12890 (U3P6G3)
  O-phospho-D-serine + H2O = D-serine + phosphate [RHEA:24873]
  O-phospho-L-serine + H2O = L-serine + phosphate [RHEA:21208]
